Gut microbiome atlas model msp_1848: Glycolysis / Gluconeogenesis
Organism: unclassified Desulfovibrio (metagenomic species pangenome msp_1848)
11 reactions.
The model file names no subsystems; reactions are grouped by the subsystem or pathway that their identifiers have in BiGG, VMH, KEGG or MetaCyc, so a group may be only a fragment of its pathway.

- 2-Phospho-D-glycerate <=> H2O + Phosphoenolpyruvate in the cytosol. 2-Phospho-D-glycerate hydro-lyase (EC 4.2.1.11), no gene assigned.
- ADP + Phosphoenolpyruvate => ATP + Pyruvate in the cytosol. ATP:pyruvate O2-phosphotransferase (EC 2.7.1.40), no gene assigned.
- Pyruvate + TPP + H+ => CO2 + 2-Hydroxyethyl-ThPP in the cytosol. pyruvate:thiamin diphosphate acetaldehydetransferase (EC 1.2.4.1, 2.2.1.6, 4.1.1.1), no gene assigned.
- CoA + Pyruvate + 2 Oxidizedferredoxin => CO2 + Acetyl-CoA + 2 H+ + 2 Reducedferredoxin in the cytosol. pyruvate:ferredoxin 2-oxidoreductase (CoA-acetylating) (EC 1.2.7.1), no gene assigned.
- NAD + Ethanol <=> NADH + H+ + Acetaldehyde in the cytosol. Ethanol:NAD+ oxidoreductase (EC 1.1.1.1, 1.1.1.71), no gene assigned.
- H2O + NAD + Acetaldehyde => NADH + Acetate + 2 H+ in the cytosol. Acetaldehyde:NAD+ oxidoreductase (EC 1.2.1.3, 1.2.1.5), no gene assigned.
- ATP + CoA + Acetate + H+ => PPi + AMP + Acetyl-CoA in the cytosol. Acetate:CoA ligase (AMP-forming) (EC 6.2.1.1), no gene assigned.
- Glucose-1-phosphate <=> D-glucose-6-phosphate in the cytosol. alpha-D-Glucose 1-phosphate 1,6-phosphomutase (EC 5.4.2.2, 5.4.2.5), no gene assigned.
- H2O + NADP + Glyceraldehyde3-phosphate => NADPH + 2 H+ + 3-Phosphoglycerate in the cytosol. D-glyceraldehyde 3-phosphate:NADP+ oxidoreductase (EC 1.2.1.9), no gene assigned.
- 2-Phospho-D-glycerate <=> 3-Phosphoglycerate in the cytosol. 2-Phospho-D-glycerate 2,3-phosphomutase (EC 5.4.2.1, 5.4.2.4), no gene assigned.
- NAD + Phosphate + Glyceraldehyde3-phosphate <=> NADH + 1,3-Bisphospho-D-glycerate in the cytosol. D-Glyceraldehyde-3-phosphate:NAD+ oxidoreductase(phosphorylating) (EC 1.2.1.12, 1.2.1.13, 1.2.1.59), no gene assigned.